Organism: Mycolicibacterium neworleansense. Proteins placed by automatic annotation (unreviewed entries).

Sub-pathway: 5-phospho-alpha-D-ribose 1-diphosphate from D-ribose 5-phosphate (route I)
Step 1 of 1: ribose-phosphate diphosphokinase (EC 2.7.6.1). Genes: prs (BN2156_05366, A0A0H5RX12)
  D-ribose 5-phosphate + ATP = 5-phospho-alpha-D-ribose 1-diphosphate + AMP + H(+) [RHEA:15609]

Pathway: 5-phospho-alpha-D-ribose 1-diphosphate biosynthesis (metabolic intermediate biosynthesis) in Mycolicibacterium neworleansense.
